Pyrimidine biosynthesis in Pyramidobacter piscolens CE91-St28

Genome GCF_022846135.1 (Synergistota); 7 of 10 orthologous groups present.

- PyrB, Asparta (COG0540; Hte carbamoyltransferase, catalytic subunit): MWL86_RS03885 (WP_244389267.1, 310 aa)
- AllB, Dihydroorotase (COG0044; EC 3.5.2.3): MWL86_RS01890 (WP_244389022.1, 379 aa), MWL86_RS02360 (WP_244389073.1, 433 aa), MWL86_RS03890 (WP_244389268.1, 348 aa), MWL86_RS12065 (WP_244388773.1, 465 aa)
  (S)-dihydroorotate + H2O = N-carbamoyl-L-aspartate + H(+)
- PyrD, Dihydroorotate dehydrogenase (COG0167; EC 1.3.5.2): MWL86_RS02370 (WP_244389075.1, 309 aa)
  (S)-dihydroorotate + a quinone = orotate + a quinol
- PyrE, Orotate phosphoribosyltransferase (COG0461; EC 2.4.2.10): MWL86_RS02380 (WP_244389076.1, 200 aa)
  orotidine 5'-phosphate + diphosphate = orotate + 5-phospho-alpha-D-ribose 1-diphosphate
- PyrF, Orotidine-5'-phosphate decarboxylase (COG0284; EC 4.1.1.23): MWL86_RS02375 (WP_009164827.1, 239 aa)
  orotidine 5'-phosphate + H(+) = UMP + CO2
- Adk, Adenylate kinase (COG0563; EC 2.7.4.3): MWL86_RS03060 (WP_244389158.1, 216 aa)
  AMP + ATP = 2 ADP
- PyrH, Uridylate kinase (COG0528; EC 2.7.4.22): MWL86_RS08750 (WP_009163810.1, 237 aa)
  UMP + ATP = UDP + ADP
Not found in this genome: PyrC (COG0418), Ndk (COG0105), PyrG (COG0504)
